L-lysine biosynthesis via DAP pathway in Desulfobotulus mexicanus

Class: Amino-acid biosynthesis. Proteins placed by automatic annotation (unreviewed entries).

Sub-pathway: (S)-tetrahydrodipicolinate from L-aspartate
Step 1 of 4: aspartate kinase (EC 2.7.2.4). Genes: FIM25_01085 (A0A5Q4VGY3)
  L-aspartate + ATP = 4-phospho-L-aspartate + ADP [RHEA:23776]
Step 2 of 4: aspartate-semialdehyde dehydrogenase (EC 1.2.1.11). Genes: asd (FIM25_09815, A0A5S5MFE1)
  L-aspartate 4-semialdehyde + phosphate + NADP(+) = 4-phospho-L-aspartate + NADPH + H(+) [RHEA:24284]
Step 3 of 4: 4-hydroxy-tetrahydrodipicolinate synthase (EC 4.3.3.7). Genes: dapA (FIM25_11340, A0A5S5MEM2)
  L-aspartate 4-semialdehyde + pyruvate = (2S,4S)-4-hydroxy-2,3,4,5-tetrahydrodipicolinate + H2O + H(+) [RHEA:34171]

Sub-pathway: LL-2,6-diaminopimelate from (S)-tetrahydrodipicolinate (aminotransferase route)
Step 1 of 1: LL-diaminopimelate aminotransferase (EC 2.6.1.83). Genes: FIM25_08270 (A0A5Q4VEZ2)
  (2S,6S)-2,6-diaminopimelate + 2-oxoglutarate = (S)-2,3,4,5-tetrahydrodipicolinate + L-glutamate + H2O + H(+) [RHEA:23988]

Sub-pathway: DL-2,6-diaminopimelate from LL-2,6-diaminopimelate
Step 1 of 1: diaminopimelate epimerase (EC 5.1.1.7). Genes: dapF (FIM25_05760, A0A5Q4VG16)
  (2S,6S)-2,6-diaminopimelate = meso-2,6-diaminopimelate [RHEA:15393]
